One subsystem of AGORA2 Clostridioides difficile ERR2221219, a genome-scale metabolic model of Clostridioides difficile ERR2221219, version 2.01: 152 reactions and 23 genes.

reaction | equation | compartment | EC | gene rule | PMID
1,3-propanediol dehydrogenase, reversible | 3-Hydroxypropanal + H+ + NADH <-> Propane-1,3-diol + NAD+ | cytosol | 1.1.1.202 | ERR2221219.contigs.RAST.CDS.2012 | -
14-methyl-hexa-decanoyl-ACP[acyl-carrier-protein] transferase | 14-methyl-hexa-decanoyl-ACP + CoA <-> acyl carrier protein + fa12coa,Anteiso-C17:0 CoA Anteisoheptadecanoyl-CoA | cytosol | 2.3.1.180 | ERR2221219.contigs.RAST.CDS.1808 | -
2-methylbutanoyl-CoA[acyl-carrier-protein] transferase | 2-methylbutanoyl-CoA(4-) + acyl carrier protein <-> 2-methylbutanoyl-ACP,2-methylbutyryl-ACP + CoA | cytosol | 2.3.1.180 | ERR2221219.contigs.RAST.CDS.1808 | -
12-methyl-tetra-decanoyl-ACP[acyl-carrier-protein] transferase | 12-methyl-tetra-decanoyl-ACP + CoA <-> acyl carrier protein + fa4coa,Anteiso-C15:0 CoA Anteisopentadecanoyl-CoA | cytosol | 2.3.1.180 | ERR2221219.contigs.RAST.CDS.1808 | -
2-methylpropionyl-CoA[acyl-carrier-protein] transferase | acyl carrier protein + isobutyryl-CoA(4-) <-> 2-methylpropionyl-ACP,isobutyryl-ACP + CoA | cytosol | 2.3.1.180 | ERR2221219.contigs.RAST.CDS.1808 | -
14-methyl-pentadecanoyl-ACP[acyl-carrier-protein] transferase | 14-methyl-pentadecanoyl-ACP + CoA <-> acyl carrier protein + fa6coa,Iso-C16:0 CoA Isohexadecanoyl-CoA | cytosol | 2.3.1.180 | ERR2221219.contigs.RAST.CDS.1808 | -
15-methyl-hexa-decanoyl-ACP[acyl-carrier-protein] transferase | 15-methyl-hexa-decanoyl-ACP + CoA <-> acyl carrier protein + fa11coa, Iso-C17:0 CoA Isoheptadecanoyl-CoA | cytosol | 2.3.1.180 | ERR2221219.contigs.RAST.CDS.1808 | -
13-methyl-tetra-decanoyl-ACP[acyl-carrier-protein] transferase | 13-methyl-tetra-decanoyl-ACP + CoA <-> acyl carrier protein + fa3coa,Iso-C15:0 CoA Isopentadecanoyl-CoA | cytosol | 2.3.1.180 | ERR2221219.contigs.RAST.CDS.1808 | -
12-methyl-tridecanoyl-ACP[acyl-carrier-protein] transferase | 12-methyl-tridecanoyl-ACP + CoA <-> acyl carrier protein + fa1coa,Iso-C14:0 CoA Isotetradecanoyl-CoA | cytosol | 2.3.1.180 | ERR2221219.contigs.RAST.CDS.1808 | -
3-methylbutanoyl-CoA[acyl-carrier-protein] transferase | acyl carrier protein + Isovaleryl-CoA <-> 3-methylbutanoyl-ACP,isovaleryl-ACP + CoA | cytosol | 2.3.1.180 | ERR2221219.contigs.RAST.CDS.1808 | -
hexadecanoyl-ACP[acyl-carrier-protein] transferase | CoA + Palmitoyl-ACP (n-C16:0ACP) <-> acyl carrier protein + Palmitoyl-CoA (n-C16:0CoA) | cytosol | 2.3.1.180 | ERR2221219.contigs.RAST.CDS.1808 | -
stearyl-ACP[acyl-carrier-protein] transferase | CoA + Octadecanoyl-ACP (n-C18:0ACP) <-> acyl carrier protein + Stearoyl-CoA (n-C18:0CoA) | cytosol | 2.3.1.180 | ERR2221219.contigs.RAST.CDS.1808 | -
tetradecanoyl-ACP[acyl-carrier-protein] transferase | CoA + Myristoyl-ACP (n-C14:0ACP) <-> acyl carrier protein + Tetradecanoyl-CoA (n-C14:0CoA) | cytosol | 2.3.1.180 | ERR2221219.contigs.RAST.CDS.1808 | -
myristoyl-1-acylglycerol-3-phosphate O-acyltransferase | 1-tetradecanoyl-sn-glycerol 3-phosphate + Tetradecanoyl-CoA (n-C14:0CoA) -> CoA + 1,2-ditetradecanoyl-sn-glycerol 3-phosphate | cytosol | 2.3.1.51 | ERR2221219.contigs.RAST.CDS.834 or ERR2221219.contigs.RAST.CDS.795 | -
CDP-diacylglycerol synthetase (n-C14:0) | CTP + H+ + 1,2-ditetradecanoyl-sn-glycerol 3-phosphate -> CDP-1,2-ditetradecanoylglycerol + Diphosphate | cytosol | 2.7.7.41 | ERR2221219.contigs.RAST.CDS.3251 | -
Phosphatidylglycerol synthase (n-C14:0) | CDP-1,2-ditetradecanoylglycerol + Glycerol 3-phosphate -> CMP + H+ + Phosphatidylglycerophosphate (ditetradecanoyl, n-C14:0) | cytosol | 2.7.8.5 | ERR2221219.contigs.RAST.CDS.436 or ERR2221219.contigs.RAST.CDS.3237 | -
stearoyl-1-acylglycerol-3-phosphate O-acyltransferase | 1-octadecanoyl-sn-glycerol 3-phosphate + Stearoyl-CoA (n-C18:0CoA) -> CoA + 1,2-dioctadecanoyl-sn-glycerol 3-phosphate | cytosol | 2.3.1.51 | ERR2221219.contigs.RAST.CDS.795 or ERR2221219.contigs.RAST.CDS.834 | -
CDP-diacylglycerol synthetase (n-C18:0) | CTP + H+ + 1,2-dioctadecanoyl-sn-glycerol 3-phosphate -> CDP-1,2-dioctadecanoylglycerol + Diphosphate | cytosol | 2.7.7.41 | ERR2221219.contigs.RAST.CDS.3251 | -
Phosphatidylglycerol synthase (n-C18:0) | CDP-1,2-dioctadecanoylglycerol + Glycerol 3-phosphate -> CMP + H+ + Phosphatidylglycerophosphate (dioctadecanoyl, n-C18:0) | cytosol | 2.7.8.5 | ERR2221219.contigs.RAST.CDS.436 or ERR2221219.contigs.RAST.CDS.3237 | -
phosphatidylglycerol phosphate phosphatase (n-C18:0) | H2O + Phosphatidylglycerophosphate (dioctadecanoyl, n-C18:0) -> Phosphatidylglycerol (dioctadecanoyl, n-C18:0) + phosphate | cytosol | 3.1.3.27 | - | -
stearoyl-cardiolipin synthase | 2 Phosphatidylglycerol (dioctadecanoyl, n-C18:0) <-> cardiolipin (tetraoctadecanoyl, n-C18:0) + Glycerol | cytosol | 2.7.8.- | ERR2221219.contigs.RAST.CDS.1428 or ERR2221219.contigs.RAST.CDS.525 | -
myristoyl-cardiolipin synthase | 2 Phosphatidylglycerol (ditetradecanoyl, n-C14:0) <-> cardiolipin (tetratetradecanoyl, n-C14:0) + Glycerol | cytosol | 2.7.8.- | ERR2221219.contigs.RAST.CDS.1428 or ERR2221219.contigs.RAST.CDS.525 | -
palmitoyl-cardiolipin synthase | 2 Phosphatidylglycerol (dihexadecanoyl, n-C16:0) <-> cardiolipin (tetrahexadecanoyl, n-C16:0) + Glycerol | cytosol | 2.7.8.- | ERR2221219.contigs.RAST.CDS.1428 or ERR2221219.contigs.RAST.CDS.525 | -
anteisopentadecanoyl-cardiolipin synthase | 2 Phosphatidylglycerol (12-methyl-tetradecanoyl, anteiso-C15) <-> cardiolipin (12-methyl-tetradecanoyl, anteiso-C15) + Glycerol | cytosol | 2.7.8.- | ERR2221219.contigs.RAST.CDS.1428 or ERR2221219.contigs.RAST.CDS.525 | -
anteisoheptadecanoyl-cardiolipin synthase | 2 Phosphatidylglycerol (14-methyl-hexadecanoyl, anteiso-C17) <-> cardiolipin (14-methyl-hexadecanoyl, anteiso-C17) + Glycerol | cytosol | 2.7.8.- | ERR2221219.contigs.RAST.CDS.1428 or ERR2221219.contigs.RAST.CDS.525 | -
isotetradecanoyl-cardiolipin synthase | 2 Phosphatidylglycerol (12-methyltridecanoyl, iso-C14) <-> cardiolipin (12-methyl-tridecanoyl, iso-C14) + Glycerol | cytosol | 2.7.8.- | ERR2221219.contigs.RAST.CDS.1428 or ERR2221219.contigs.RAST.CDS.525 | -
isopentadecanoyl-cardiolipin synthase | 2 Phosphatidylglycerol (13-methyltetradecanoyl, iso-C15) <-> cardiolipin (13-methyl-tetradecanoyl, iso-C15) + Glycerol | cytosol | 2.7.8.- | ERR2221219.contigs.RAST.CDS.1428 or ERR2221219.contigs.RAST.CDS.525 | -
isohexadecanoyl-cardiolipin synthase | 2 Phosphatidylglycerol (14-methylpentadecanoyl, iso-C16) <-> cardiolipin (14-methyl-pentadecanoyl, iso-C16) + Glycerol | cytosol | 2.7.8.- | ERR2221219.contigs.RAST.CDS.525 or ERR2221219.contigs.RAST.CDS.1428 | -
isoheptadecanoyl-cardiolipin synthase | 2 Phosphatidylglycerol (15-methyl-hexadecanoyl, iso-C17) <-> cardiolipin (15-methyl-hexadecanoyl, iso-C17) + Glycerol | cytosol | 2.7.8.- | ERR2221219.contigs.RAST.CDS.525 or ERR2221219.contigs.RAST.CDS.1428 | -
Glycerol dehydrogenase | Glycerol + NAD+ -> glycerone + H+ + NADH | cytosol | 1.1.1.6 | ERR2221219.contigs.RAST.CDS.2042 | -
dihydroxyacetone kinase | ATP + glycerone -> ADP + Dihydroxyacetone phosphate + H+ | cytosol | 2.7.1.29 | ERR2221219.contigs.RAST.CDS.2043 | -
Glycerol-3-Phosphate Dehydrogenase (NAD) | Glycerol 3-phosphate + NAD+ <-> Dihydroxyacetone phosphate + H+ + NADH | cytosol | 1.1.1.94 | ERR2221219.contigs.RAST.CDS.1862 | -
Glycerol Kinase | ATP + Glycerol -> ADP + Glycerol 3-phosphate + H+ | cytosol | 2.7.1.30 | ERR2221219.contigs.RAST.CDS.1088 or ERR2221219.contigs.RAST.CDS.3219 | -
glycerol-3-phosphate acyltransferase (C12:0) | Dodecanoyl-ACP (n-C12:0ACP) + Glycerol 3-phosphate -> 1-acyl-sn-glycerol 3-phosphate(2-) + acyl carrier protein | cytosol | 2.3.1.15 | ERR2221219.contigs.RAST.CDS.1863 and ERR2221219.contigs.RAST.CDS.1811 | -
1-tetradecanoyl-sn-glycerol 3-phosphate O-acyltransferase (n-C12:0) | 1-acyl-sn-glycerol 3-phosphate(2-) + Dodecanoyl-ACP (n-C12:0ACP) -> acyl carrier protein + 1,2-didodecanoyl-sn-glycerol 3-phosphate | cytosol | 2.3.1.51 | ERR2221219.contigs.RAST.CDS.795 or ERR2221219.contigs.RAST.CDS.834 | -
CDP-diacylglycerol synthetase (n-C12:0) | CTP + H+ + 1,2-didodecanoyl-sn-glycerol 3-phosphate -> CDP-1,2-didodecanoylglycerol + Diphosphate | cytosol | 2.7.7.41 | ERR2221219.contigs.RAST.CDS.3251 | -
Phosphatidylglycerol synthase (n-C12:0) | CDP-1,2-didodecanoylglycerol + Glycerol 3-phosphate -> CMP + H+ + Phosphatidylglycerophosphate (didodecanoyl, n-C12:0) | cytosol | 2.7.8.5 | ERR2221219.contigs.RAST.CDS.3237 or ERR2221219.contigs.RAST.CDS.436 | -
Lysophospholipase L1 (2-acylglycerophosphotidate, n-C12:0) | 1-acyl-sn-glycerol 3-phosphate(2-) + H2O -> laurate + Glycerol 3-phosphate + H+ | cytosol | 3.1.1.5 | ERR2221219.contigs.RAST.CDS.2546 | -
glycerol-3-phosphate acyltransferase (C14:0) | Glycerol 3-phosphate + Myristoyl-ACP (n-C14:0ACP) -> 1-tetradecanoyl-sn-glycerol 3-phosphate + acyl carrier protein | cytosol | 2.3.1.15 | ERR2221219.contigs.RAST.CDS.1863 and ERR2221219.contigs.RAST.CDS.1811 | -
1-tetradecanoyl-sn-glycerol 3-phosphate O-acyltransferase (n-C14:0) | 1-tetradecanoyl-sn-glycerol 3-phosphate + Myristoyl-ACP (n-C14:0ACP) -> acyl carrier protein + 1,2-ditetradecanoyl-sn-glycerol 3-phosphate | cytosol | 2.3.1.51 | ERR2221219.contigs.RAST.CDS.834 or ERR2221219.contigs.RAST.CDS.795 | -
Lysophospholipase L1 (2-acylglycerophosphotidate, n-C14:0) | 1-tetradecanoyl-sn-glycerol 3-phosphate + H2O -> Glycerol 3-phosphate + H+ + tetradecanoate (n-C14:0) | cytosol | 3.1.1.5 | ERR2221219.contigs.RAST.CDS.2546 | -
glycerol-3-phosphate acyltransferase (C14:1) | Glycerol 3-phosphate + cis-tetradec-7-enoyl-[acyl-carrier protein] (n-C14:1) -> 1-tetradec-7-enoyl-sn-glycerol 3-phosphate + acyl carrier protein | cytosol | 2.3.1.15 | ERR2221219.contigs.RAST.CDS.1811 and ERR2221219.contigs.RAST.CDS.1863 | -
1-tetradec-7-enoyl-sn-glycerol 3-phosphate O-acyltransferase (n-C14:1) | 1-tetradec-7-enoyl-sn-glycerol 3-phosphate + cis-tetradec-7-enoyl-[acyl-carrier protein] (n-C14:1) -> acyl carrier protein + 1,2-ditetradec-7-enoyl-sn-glycerol 3-phosphate | cytosol | 2.3.1.51 | ERR2221219.contigs.RAST.CDS.795 or ERR2221219.contigs.RAST.CDS.834 | -
CDP-diacylglycerol synthetase (n-C14:1) | CTP + H+ + 1,2-ditetradec-7-enoyl-sn-glycerol 3-phosphate -> CDP-1,2-ditetradec-7-enoylglycerol + Diphosphate | cytosol | 2.7.7.41 | ERR2221219.contigs.RAST.CDS.3251 | -
Phosphatidylglycerol synthase (n-C14:1) | CDP-1,2-ditetradec-7-enoylglycerol + Glycerol 3-phosphate -> CMP + H+ + Phosphatidylglycerophosphate (ditetradec-7-enoyl, n-C14:1) | cytosol | 2.7.8.5 | ERR2221219.contigs.RAST.CDS.436 or ERR2221219.contigs.RAST.CDS.3237 | -
Lysophospholipase L1 (2-acylglycerophosphotidate, n-C14:1) | 1-tetradec-7-enoyl-sn-glycerol 3-phosphate + H2O -> Glycerol 3-phosphate + H+ + tetradecenoate (n-C14:1) | cytosol | 3.1.1.5 | ERR2221219.contigs.RAST.CDS.2546 | -
glycerol-3-phosphate acyltransferase (C16:0) | Glycerol 3-phosphate + Palmitoyl-ACP (n-C16:0ACP) -> 1-hexadecanoyl-sn-glycerol 3-phosphate + acyl carrier protein | cytosol | 2.3.1.15 | ERR2221219.contigs.RAST.CDS.1811 and ERR2221219.contigs.RAST.CDS.1863 | -
palmitoyl-1-acylglycerol-3-phosphate O-acyltransferase | 1-hexadecanoyl-sn-glycerol 3-phosphate + Palmitoyl-CoA (n-C16:0CoA) -> CoA + 1,2-dihexadecanoyl-sn-glycerol 3-phosphate | cytosol | 2.3.1.51 | ERR2221219.contigs.RAST.CDS.795 or ERR2221219.contigs.RAST.CDS.834 | -
CDP-diacylglycerol synthetase (n-C16:0) | CTP + H+ + 1,2-dihexadecanoyl-sn-glycerol 3-phosphate -> CDP-1,2-dihexadecanoylglycerol + Diphosphate | cytosol | 2.7.7.41 | ERR2221219.contigs.RAST.CDS.3251 | -
Phosphatidylglycerol synthase (n-C16:0) | CDP-1,2-dihexadecanoylglycerol + Glycerol 3-phosphate -> CMP + H+ + Phosphatidylglycerophosphate (dihexadecanoyl, n-C16:0) | cytosol | 2.7.8.5 | ERR2221219.contigs.RAST.CDS.3237 or ERR2221219.contigs.RAST.CDS.436 | -
1-hexadecanoyl-sn-glycerol 3-phosphate O-acyltransferase (n-C16:0) | 1-hexadecanoyl-sn-glycerol 3-phosphate + Palmitoyl-ACP (n-C16:0ACP) -> acyl carrier protein + 1,2-dihexadecanoyl-sn-glycerol 3-phosphate | cytosol | 2.3.1.51 | ERR2221219.contigs.RAST.CDS.795 or ERR2221219.contigs.RAST.CDS.834 | -
Lysophospholipase L1 (2-acylglycerophosphotidate, n-C16:0) | 1-hexadecanoyl-sn-glycerol 3-phosphate + H2O -> Glycerol 3-phosphate + H+ + Hexadecanoate (n-C16:0) | cytosol | 3.1.1.5 | ERR2221219.contigs.RAST.CDS.2546 | -
glycerol-3-phosphate acyltransferase (C16:1) | Glycerol 3-phosphate + cis-hexadec-9-enoyl-[acyl-carrier protein] (n-C16:1) -> 1-hexadec-9-enoyl-sn-glycerol 3-phosphate + acyl carrier protein | cytosol | 2.3.1.15 | ERR2221219.contigs.RAST.CDS.1863 and ERR2221219.contigs.RAST.CDS.1811 | -
1-hexadec-7-enoyl-sn-glycerol 3-phosphate O-acyltransferase (n-C16:1) | 1-hexadec-9-enoyl-sn-glycerol 3-phosphate + cis-hexadec-9-enoyl-[acyl-carrier protein] (n-C16:1) -> acyl carrier protein + 1,2-dihexadec-9-enoyl-sn-glycerol 3-phosphate | cytosol | 2.3.1.51 | ERR2221219.contigs.RAST.CDS.795 or ERR2221219.contigs.RAST.CDS.834 | -
CDP-diacylglycerol synthetase (n-C16:1) | CTP + H+ + 1,2-dihexadec-9-enoyl-sn-glycerol 3-phosphate -> CDP-1,2-dihexadec-9-enoylglycerol + Diphosphate | cytosol | 2.7.7.41 | ERR2221219.contigs.RAST.CDS.3251 | -
Phosphatidylglycerol synthase (n-C16:1) | CDP-1,2-dihexadec-9-enoylglycerol + Glycerol 3-phosphate -> CMP + H+ + Phosphatidylglycerophosphate (dihexadec-9-enoyl, n-C16:1) | cytosol | 2.7.8.5 | ERR2221219.contigs.RAST.CDS.436 or ERR2221219.contigs.RAST.CDS.3237 | -
Lysophospholipase L1 (2-acylglycerophosphotidate, n-C16:1) | 1-hexadec-9-enoyl-sn-glycerol 3-phosphate + H2O -> Glycerol 3-phosphate + H+ + Hexadecenoate (n-C16:1) | cytosol | 3.1.1.5 | ERR2221219.contigs.RAST.CDS.2546 | -
glycerol-3-phosphate acyltransferase (C18:0) | Glycerol 3-phosphate + Octadecanoyl-ACP (n-C18:0ACP) -> 1-octadecanoyl-sn-glycerol 3-phosphate + acyl carrier protein | cytosol | 2.3.1.15 | ERR2221219.contigs.RAST.CDS.1863 and ERR2221219.contigs.RAST.CDS.1811 | -
1-octadecanoyl-sn-glycerol 3-phosphate O-acyltransferase (n-C18:0) | 1-octadecanoyl-sn-glycerol 3-phosphate + Octadecanoyl-ACP (n-C18:0ACP) -> acyl carrier protein + 1,2-dioctadecanoyl-sn-glycerol 3-phosphate | cytosol | 2.3.1.51 | ERR2221219.contigs.RAST.CDS.795 or ERR2221219.contigs.RAST.CDS.834 | -
Lysophospholipase L1 (2-acylglycerophosphotidate, n-C18:0) | 1-octadecanoyl-sn-glycerol 3-phosphate + H2O -> Glycerol 3-phosphate + H+ + octadecanoate (n-C18:0) | cytosol | 3.1.1.5 | ERR2221219.contigs.RAST.CDS.2546 | -
glycerol-3-phosphate acyltransferase (C18:1) | Glycerol 3-phosphate + cis-octadec-11-enoyl-[acyl-carrier protein] (n-C18:1) -> 1-octadec-11-enoyl-sn-glycerol 3-phosphate + acyl carrier protein | cytosol | 2.3.1.15 | ERR2221219.contigs.RAST.CDS.1811 and ERR2221219.contigs.RAST.CDS.1863 | -
1-octadec-7-enoyl-sn-glycerol 3-phosphate O-acyltransferase (n-C18:1) | 1-octadec-11-enoyl-sn-glycerol 3-phosphate + cis-octadec-11-enoyl-[acyl-carrier protein] (n-C18:1) -> acyl carrier protein + 1,2-dioctadec-11-enoyl-sn-glycerol 3-phosphate | cytosol | 2.3.1.51 | ERR2221219.contigs.RAST.CDS.795 or ERR2221219.contigs.RAST.CDS.834 | -
CDP-diacylglycerol synthetase (n-C18:1) | CTP + H+ + 1,2-dioctadec-11-enoyl-sn-glycerol 3-phosphate -> CDP-1,2-dioctadec-11-enoylglycerol + Diphosphate | cytosol | 2.7.7.41 | ERR2221219.contigs.RAST.CDS.3251 | -
Phosphatidylglycerol synthase (n-C18:1) | CDP-1,2-dioctadec-11-enoylglycerol + Glycerol 3-phosphate -> CMP + H+ + Phosphatidylglycerophosphate (dioctadec-11-enoyl, n-C18:1) | cytosol | 2.7.8.5 | ERR2221219.contigs.RAST.CDS.3237 or ERR2221219.contigs.RAST.CDS.436 | -
Lysophospholipase L1 (2-acylglycerophosphotidate, n-C18:1) | 1-octadec-11-enoyl-sn-glycerol 3-phosphate + H2O -> Glycerol 3-phosphate + H+ + octadecenoate (n-C18:1) | cytosol | 3.1.1.5 | ERR2221219.contigs.RAST.CDS.2546 | -
anteisopentadecanoyl-glycerol-3-phosphate O-acyltransferase | fa4coa,Anteiso-C15:0 CoA Anteisopentadecanoyl-CoA + Glycerol 3-phosphate + H+ -> 1-anteisopentadecanoyl-sn-glycerol 3-phosphate (12-methyl-tetradecanoyl, anteiso-C15) + CoA | cytosol | 2.3.1.15 | ERR2221219.contigs.RAST.CDS.1811 and ERR2221219.contigs.RAST.CDS.1863 | -
anteisopentadecanoyl-1-acylglycerol-3-phosphate O-acyltransferase | 1-anteisopentadecanoyl-sn-glycerol 3-phosphate (12-methyl-tetradecanoyl, anteiso-C15) + fa4coa,Anteiso-C15:0 CoA Anteisopentadecanoyl-CoA -> CoA + H+ + 1,2-dianteisopentadecanoyl-sn-glycerol 3-phosphate (12-methyl-tetradecanoyl, anteiso-C15) | cytosol | 2.3.1.51 | ERR2221219.contigs.RAST.CDS.834 or ERR2221219.contigs.RAST.CDS.795 | -
anteisopentadecanoyl-phosphatidate cytidylyltransferase | CTP + H+ + 1,2-dianteisopentadecanoyl-sn-glycerol 3-phosphate (12-methyl-tetradecanoyl, anteiso-C15) -> CDP-1,2-dianteisopentadecanoylglycerol (12-methyl-tetradecanoyl, anteiso-C15) + Diphosphate | cytosol | 2.7.7.41 | ERR2221219.contigs.RAST.CDS.3251 | -
anteisopentadecanoyl-CDPdiacylglycerolsn-glycerol-3-phosphate 3-phosphatidyltransferase | CDP-1,2-dianteisopentadecanoylglycerol (12-methyl-tetradecanoyl, anteiso-C15) + Glycerol 3-phosphate -> CMP + H+ + Phosphatidylglycerophosphate (12-methyl-tetradecanoyl, anteiso-C15) | cytosol | 2.7.8.5 | ERR2221219.contigs.RAST.CDS.436 or ERR2221219.contigs.RAST.CDS.3237 | -
anteisoheptadecanoyl-glycerol-3-phosphate O-acyltransferase | fa12coa,Anteiso-C17:0 CoA Anteisoheptadecanoyl-CoA + Glycerol 3-phosphate -> 1-anteisoheptadecanoyl-sn-glycerol 3-phosphate (14-methyl-hexadecanoyl, anteiso-C17) + CoA | cytosol | 2.3.1.15 | ERR2221219.contigs.RAST.CDS.1863 and ERR2221219.contigs.RAST.CDS.1811 | -
anteisoheptadecanoyl-1-acylglycerol-3-phosphate O-acyltransferase | 1-anteisoheptadecanoyl-sn-glycerol 3-phosphate (14-methyl-hexadecanoyl, anteiso-C17) + fa12coa,Anteiso-C17:0 CoA Anteisoheptadecanoyl-CoA -> CoA + 1,2-dianteisoheptadecanoyl-sn-glycerol 3-phosphate (14-methyl-hexadecanoyl, anteiso-C17) | cytosol | 2.3.1.51 | ERR2221219.contigs.RAST.CDS.834 or ERR2221219.contigs.RAST.CDS.795 | -
anteisoheptadecanoyl-phosphatidate cytidylyltransferase | CTP + H+ + 1,2-dianteisoheptadecanoyl-sn-glycerol 3-phosphate (14-methyl-hexadecanoyl, anteiso-C17) -> CDP-1,2-dianteisoheptadecanoylglycerol (14-methyl-hexadecanoyl, anteiso-C17) + Diphosphate | cytosol | 2.7.7.41 | ERR2221219.contigs.RAST.CDS.3251 | -
anteisoheptadecanoyl-CDPdiacylglycerolsn-glycerol-3-phosphate 3-phosphatidyltransferase | CDP-1,2-dianteisoheptadecanoylglycerol (14-methyl-hexadecanoyl, anteiso-C17) + Glycerol 3-phosphate -> CMP + H+ + Phosphatidylglycerophosphate (14-methyl-hexadecanoyl, anteiso-C17) | cytosol | 2.7.8.5 | ERR2221219.contigs.RAST.CDS.3237 or ERR2221219.contigs.RAST.CDS.436 | -
anteisoheptadecanoyl-Phosphatidylglycerophosphate phosphohydrolase | H2O + Phosphatidylglycerophosphate (14-methyl-hexadecanoyl, anteiso-C17) -> Phosphatidylglycerol (14-methyl-hexadecanoyl, anteiso-C17) + phosphate | cytosol | 3.1.3.27 | - | -
anteisoheptadecanoyl-CDPdiacylglycerol-serine O-phosphatidyltransferase | CDP-1,2-dianteisoheptadecanoylglycerol (14-methyl-hexadecanoyl, anteiso-C17) + L-serine -> CMP + H+ + Phosphatidylserine (14-methyl-hexadecanoyl, anteiso-C17) | cytosol | 2.7.8.8 | - | -
anteisoheptadecanoyl-phosphatidylserine decarboxylase | H+ + Phosphatidylserine (14-methyl-hexadecanoyl, anteiso-C17) -> CO2 + Phosphatidylethanolamine (14-methyl-hexadecanoyl, anteiso-C17) | cytosol | 4.1.1.65 | - | -
isotetradecanoyl-glycerol-3-phosphate O-acyltransferase | Glycerol 3-phosphate + H+ + fa1coa,Iso-C14:0 CoA Isotetradecanoyl-CoA -> 1-isotetradecanoyl-sn-glycerol 3-phosphate (12-methyl-tridecanoyl, iso-C14) + CoA | cytosol | 2.3.1.15 | ERR2221219.contigs.RAST.CDS.1811 and ERR2221219.contigs.RAST.CDS.1863 | -
isotetradecanoyl-1-acylglycerol-3-phosphate O-acyltransferase | 1-isotetradecanoyl-sn-glycerol 3-phosphate (12-methyl-tridecanoyl, iso-C14) + fa1coa,Iso-C14:0 CoA Isotetradecanoyl-CoA -> CoA + H+ + 1,2-diisotetradecanoyl-sn-glycerol 3-phosphate (12-methyl-tridecanoyl, iso-C14) | cytosol | 2.3.1.51 | ERR2221219.contigs.RAST.CDS.834 or ERR2221219.contigs.RAST.CDS.795 | -
isotetradecanoyl-phosphatidate cytidylyltransferase | CTP + H+ + 1,2-diisotetradecanoyl-sn-glycerol 3-phosphate (12-methyl-tridecanoyl, iso-C14) -> CDP-1,2-diisotetradecanoylglycerol (12-methyl-tridecanoyl, iso-C14) + Diphosphate | cytosol | 2.7.7.41 | ERR2221219.contigs.RAST.CDS.3251 | -
isotetradecanoyl-CDPdiacylglycerolsn-glycerol-3-phosphate 3-phosphatidyltransferase | CDP-1,2-diisotetradecanoylglycerol (12-methyl-tridecanoyl, iso-C14) + Glycerol 3-phosphate -> CMP + H+ + Phosphatidylglycerophosphate (12-methyltridecanoyl, iso-C14) | cytosol | 2.7.8.5 | ERR2221219.contigs.RAST.CDS.436 or ERR2221219.contigs.RAST.CDS.3237 | -
isopentadecanoyl-glycerol-3-phosphate O-acyltransferase | Glycerol 3-phosphate + H+ + fa3coa,Iso-C15:0 CoA Isopentadecanoyl-CoA -> 1-isopentadecanoyl-sn-glycerol 3-phosphate (13-methyl-tetradecanoyl, iso-C15) + CoA | cytosol | 2.3.1.15 | ERR2221219.contigs.RAST.CDS.1811 and ERR2221219.contigs.RAST.CDS.1863 | -
isopentadecanoyl-1-acylglycerol-3-phosphate O-acyltransferase | 1-isopentadecanoyl-sn-glycerol 3-phosphate (13-methyl-tetradecanoyl, iso-C15) + fa3coa,Iso-C15:0 CoA Isopentadecanoyl-CoA -> CoA + H+ + 1,2-diisopentadecanoyl-sn-glycerol 3-phosphate (13-methyl-tetradecanoyl, iso-C15) | cytosol | 2.3.1.51 | ERR2221219.contigs.RAST.CDS.795 or ERR2221219.contigs.RAST.CDS.834 | -
isopentadecanoyl-phosphatidate cytidylyltransferase | CTP + H+ + 1,2-diisopentadecanoyl-sn-glycerol 3-phosphate (13-methyl-tetradecanoyl, iso-C15) -> CDP-1,2-diisopentadecanoylglycerol (13-methyl-tetradecanoyl, iso-C15) + Diphosphate | cytosol | 2.7.7.41 | ERR2221219.contigs.RAST.CDS.3251 | -
isopentadecanoyl-CDPdiacylglycerolsn-glycerol-3-phosphate 3-phosphatidyltransferase | CDP-1,2-diisopentadecanoylglycerol (13-methyl-tetradecanoyl, iso-C15) + Glycerol 3-phosphate -> CMP + H+ + Phosphatidylglycerophosphate (13-methyltetradecanoyl, iso-C15) | cytosol | 2.7.8.5 | ERR2221219.contigs.RAST.CDS.436 or ERR2221219.contigs.RAST.CDS.3237 | -
isohexadecanoyl-glycerol-3-phosphate O-acyltransferase | Glycerol 3-phosphate + H+ + fa6coa,Iso-C16:0 CoA Isohexadecanoyl-CoA -> 1-isohexadecanoyl-sn-glycerol 3-phosphate (14-methyl-pentadecanoyl, iso-C16) + CoA | cytosol | 2.3.1.15 | ERR2221219.contigs.RAST.CDS.1863 and ERR2221219.contigs.RAST.CDS.1811 | -
isohexadecanoyl-1-acylglycerol-3-phosphate O-acyltransferase | 1-isohexadecanoyl-sn-glycerol 3-phosphate (14-methyl-pentadecanoyl, iso-C16) + fa6coa,Iso-C16:0 CoA Isohexadecanoyl-CoA -> CoA + H+ + 1,2-diisohexadecanoyl-sn-glycerol 3-phosphate (14-methyl-pentadecanoyl, iso-C16) | cytosol | 2.3.1.51 | ERR2221219.contigs.RAST.CDS.795 or ERR2221219.contigs.RAST.CDS.834 | -
isohexadecanoyl-phosphatidate cytidylyltransferase | CTP + H+ + 1,2-diisohexadecanoyl-sn-glycerol 3-phosphate (14-methyl-pentadecanoyl, iso-C16) -> CDP-1,2-diisohexadecanoylglycerol (14-methyl-pentadecanoyl, iso-C16) + Diphosphate | cytosol | 2.7.7.41 | ERR2221219.contigs.RAST.CDS.3251 | -
isohexadecanoyl-CDPdiacylglycerolsn-glycerol-3-phosphate 3-phosphatidyltransferase | CDP-1,2-diisohexadecanoylglycerol (14-methyl-pentadecanoyl, iso-C16) + Glycerol 3-phosphate -> CMP + H+ + Phosphatidylglycerophosphate (14-methylpentadecanoyl, iso-C16) | cytosol | 2.7.8.5 | ERR2221219.contigs.RAST.CDS.436 or ERR2221219.contigs.RAST.CDS.3237 | -
isoheptadecanoyl-glycerol-3-phosphate O-acyltransferase | Glycerol 3-phosphate + fa11coa, Iso-C17:0 CoA Isoheptadecanoyl-CoA -> 1-isoheptadecanoyl-sn-glycerol 3-phosphate (15-methyl-hexadecanoyl, iso-C17) + CoA | cytosol | 2.3.1.15 | ERR2221219.contigs.RAST.CDS.1811 and ERR2221219.contigs.RAST.CDS.1863 | -
isoheptadecanoyl-1-acylglycerol-3-phosphate O-acyltransferase | 1-isoheptadecanoyl-sn-glycerol 3-phosphate (15-methyl-hexadecanoyl, iso-C17) + fa11coa, Iso-C17:0 CoA Isoheptadecanoyl-CoA -> CoA + 1,2-diisoheptadecanoyl-sn-glycerol 3-phosphate (15-methyl-hexadecanoyl, iso-C17) | cytosol | 2.3.1.51 | ERR2221219.contigs.RAST.CDS.834 or ERR2221219.contigs.RAST.CDS.795 | -
isoheptadecanoyl-phosphatidate cytidylyltransferase | CTP + H+ + 1,2-diisoheptadecanoyl-sn-glycerol 3-phosphate (15-methyl-hexadecanoyl, iso-C17) -> CDP-1,2-diisoheptadecanoylglycerol (15-methyl-hexadecanoyl, iso-C17) + Diphosphate | cytosol | 2.7.7.41 | ERR2221219.contigs.RAST.CDS.3251 | -
isoheptadecanoyl-CDPdiacylglycerolsn-glycerol-3-phosphate 3-phosphatidyltransferase | CDP-1,2-diisoheptadecanoylglycerol (15-methyl-hexadecanoyl, iso-C17) + Glycerol 3-phosphate -> CMP + H+ + Phosphatidylglycerophosphate (15-methyl-hexadecanoyl, iso-C17) | cytosol | 2.7.8.5 | ERR2221219.contigs.RAST.CDS.3237 or ERR2221219.contigs.RAST.CDS.436 | -
isoheptadecanoyl-Phosphatidylglycerophosphate phosphohydrolase | H2O + Phosphatidylglycerophosphate (15-methyl-hexadecanoyl, iso-C17) -> Phosphatidylglycerol (15-methyl-hexadecanoyl, iso-C17) + phosphate | cytosol | 3.1.3.27 | - | -
isoheptadecanoyl-CDPdiacylglycerol-serine O-phosphatidyltransferase | CDP-1,2-diisoheptadecanoylglycerol (15-methyl-hexadecanoyl, iso-C17) + L-serine -> CMP + H+ + Phosphatidylserine (15-methyl-hexadecanoyl, iso-C17) | cytosol | 2.7.8.8 | - | -
isoheptadecanoyl-phosphatidylserine decarboxylase | H+ + Phosphatidylserine (15-methyl-hexadecanoyl, iso-C17) -> CO2 + Phosphatidylethanolamine (15-methyl-hexadecanoyl, iso-C17) | cytosol | 4.1.1.65 | - | -
glycerol-3-phosphate cytidylyltransferase | CTP + Glycerol 3-phosphate + H+ -> CDPglycerol + Diphosphate | cytosol | 2.7.7.39 | ERR2221219.contigs.RAST.CDS.3123 | -
glycerol-3-phosphate dehydrogenase (NADP) | Glycerol 3-phosphate + NADP+ -> Dihydroxyacetone phosphate + H+ + NADPH | cytosol | 1.1.1.94 | ERR2221219.contigs.RAST.CDS.1862 | -
Phosphatidylserine syntase (n-C18:0) | CDP-1,2-dioctadecanoylglycerol + L-serine -> CMP + H+ + phosphatidylserine (dioctadecanoyl, n-C18:0) | cytosol | 2.7.8.8 | - | -
Phosphatidylserine decarboxylase (n-C18:0) | H+ + phosphatidylserine (dioctadecanoyl, n-C18:0) -> CO2 + phosphatidylethanolamine (dioctadecanoyl, n-C18:0) | cytosol | 4.1.1.65 | - | -
apolipoprotein N acyl transferase | Acetyl-CoA + H2O + 2,3,4,5-Tetrahydrodipicolinate <-> N Acetyl L 2 amino 6 oxopimelate + CoA | cytosol | 2.3.1.- | ERR2221219.contigs.RAST.CDS.2113 | -
6-carboxyhexanoate-CoA ligase | ATP + CoA + Pimelate -> AMP + Pimeloyl-CoA + Diphosphate | cytosol | 6.2.1.14 | ERR2221219.contigs.RAST.CDS.1509 | -
diacylglycerol kinase (n-C12:0) | 1,2-Diacyl-sn-glycerol (didodecanoyl, n-C12:0) + ATP -> ADP + H+ + 1,2-didodecanoyl-sn-glycerol 3-phosphate | cytosol | 2.7.1.107 | ERR2221219.contigs.RAST.CDS.3440 | -
diacylglycerol kinase (n-C14:0) | 1,2-Diacyl-sn-glycerol (ditetradecanoyl, n-C14:0) + ATP -> ADP + H+ + 1,2-ditetradecanoyl-sn-glycerol 3-phosphate | cytosol | 2.7.1.107 | ERR2221219.contigs.RAST.CDS.3440 | -
diacylglycerol kinase (n-C14:1) | 1,2-Diacyl-sn-glycerol (ditetradec-7-enoyl, n-C14:1) + ATP -> ADP + H+ + 1,2-ditetradec-7-enoyl-sn-glycerol 3-phosphate | cytosol | 2.7.1.107 | ERR2221219.contigs.RAST.CDS.3440 | -
diacylglycerol kinase (n-C16:0) | 1,2-Diacyl-sn-glycerol (dihexadecanoyl, n-C16:0) + ATP -> ADP + H+ + 1,2-dihexadecanoyl-sn-glycerol 3-phosphate | cytosol | 2.7.1.107 | ERR2221219.contigs.RAST.CDS.3440 | -
diacylglycerol kinase (n-C16:1) | 1,2-Diacyl-sn-glycerol (dihexadec-9-enoyl, n-C16:1) + ATP -> ADP + H+ + 1,2-dihexadec-9-enoyl-sn-glycerol 3-phosphate | cytosol | 2.7.1.107 | ERR2221219.contigs.RAST.CDS.3440 | -
diacylglycerol kinase (n-C18:0) | 1,2-Diacyl-sn-glycerol (dioctadecanoyl, n-C18:0) + ATP -> ADP + H+ + 1,2-dioctadecanoyl-sn-glycerol 3-phosphate | cytosol | 2.7.1.107 | ERR2221219.contigs.RAST.CDS.3440 | -
diacylglycerol kinase (n-C18:1) | 1,2-Diacyl-sn-glycerol (dioctadec-11-enoyl, n-C18:1) + ATP -> ADP + H+ + 1,2-dioctadec-11-enoyl-sn-glycerol 3-phosphate | cytosol | 2.7.1.107 | ERR2221219.contigs.RAST.CDS.3440 | -
Glycerophosphodiester Phosphodiesterase (Glycerophosphocholine) | sn-Glycero-3-phosphocholine + H2O -> Choline + Glycerol 3-phosphate + H+ | cytosol | 3.1.4.2, 3.1.4.46 | ERR2221219.contigs.RAST.CDS.2379 or ERR2221219.contigs.RAST.CDS.1089 | -
anteisoheptadecanoyl-Diacylglycerol kinase | 1,2-Dianteisoheptadecanoyl-sn-glycerol + ATP -> ADP + H+ + 1,2-dianteisoheptadecanoyl-sn-glycerol 3-phosphate (14-methyl-hexadecanoyl, anteiso-C17) | cytosol | 2.7.1.107 | ERR2221219.contigs.RAST.CDS.3440 | -
anteisopentadecanoyl-Diacylglycerol kinase | 1,2-Dianteisopentadecanoyl-sn-glycerol + ATP -> ADP + H+ + 1,2-dianteisopentadecanoyl-sn-glycerol 3-phosphate (12-methyl-tetradecanoyl, anteiso-C15) | cytosol | 2.7.1.107 | ERR2221219.contigs.RAST.CDS.3440 | -
isoheptadecanoyl-Diacylglycerol kinase | 1,2-Diisoheptadecanoyl-sn-glycerol + ATP -> ADP + H+ + 1,2-diisoheptadecanoyl-sn-glycerol 3-phosphate (15-methyl-hexadecanoyl, iso-C17) | cytosol | 2.7.1.107 | ERR2221219.contigs.RAST.CDS.3440 | -
isohexadecanoyl-Diacylglycerol kinase | 1,2-Diisohexadecanoyl-sn-glycerol + ATP -> ADP + H+ + 1,2-diisohexadecanoyl-sn-glycerol 3-phosphate (14-methyl-pentadecanoyl, iso-C16) | cytosol | 2.7.1.107 | ERR2221219.contigs.RAST.CDS.3440 | -
isopentadecanoyl-Diacylglycerol kinase | 1,2-Diisopentadecanoyl-sn-glycerol + ATP -> ADP + H+ + 1,2-diisopentadecanoyl-sn-glycerol 3-phosphate (13-methyl-tetradecanoyl, iso-C15) | cytosol | 2.7.1.107 | ERR2221219.contigs.RAST.CDS.3440 | -
isotetradecanoyl-Diacylglycerol kinase | 1,2-Diisotetradecanoyl-sn-glycerol + ATP -> ADP + H+ + 1,2-diisotetradecanoyl-sn-glycerol 3-phosphate (12-methyl-tridecanoyl, iso-C14) | cytosol | 2.7.1.107 | ERR2221219.contigs.RAST.CDS.3440 | -
Lysophospholipase L1 (2-acylglycerophosphoethanolamine, n-C12:0) | 1-Acyl-sn-glycero-3-phosphoethanolamine (n-C12:0) + H2O -> laurate + sn-Glycero-3-phosphoethanolamine + H+ | cytosol | 3.1.1.5 | ERR2221219.contigs.RAST.CDS.2546 | -
Glycerophosphodiester phosphodiesterase (Glycerophosphoethanolamine) | sn-Glycero-3-phosphoethanolamine + H2O -> Ethanolamine + Glycerol 3-phosphate + H+ | cytosol | 3.1.4.46 | ERR2221219.contigs.RAST.CDS.1089 or ERR2221219.contigs.RAST.CDS.2379 | -
Lysophospholipase L1 (2-acylglycerophosphoethanolamine, n-C14:0) | 1-Acyl-sn-glycero-3-phosphoethanolamine (n-C14:0) + H2O -> sn-Glycero-3-phosphoethanolamine + H+ + tetradecanoate (n-C14:0) | cytosol | 3.1.1.5 | ERR2221219.contigs.RAST.CDS.2546 | -
Lysophospholipase L1 (2-acylglycerophosphoethanolamine, n-C14:1) | 1-Acyl-sn-glycero-3-phosphoethanolamine (n-C14:1) + H2O -> sn-Glycero-3-phosphoethanolamine + H+ + tetradecenoate (n-C14:1) | cytosol | 3.1.1.5 | ERR2221219.contigs.RAST.CDS.2546 | -
Lysophospholipase L1 (2-acylglycerophosphoethanolamine, n-C16:0) | 1-Acyl-sn-glycero-3-phosphoethanolamine (n-C16:0) + H2O -> sn-Glycero-3-phosphoethanolamine + H+ + Hexadecanoate (n-C16:0) | cytosol | 3.1.1.5 | ERR2221219.contigs.RAST.CDS.2546 | -
Lysophospholipase L1 (2-acylglycerophosphoethanolamine, n-C16:1) | 1-Acyl-sn-glycero-3-phosphoethanolamine (n-C16:1) + H2O -> sn-Glycero-3-phosphoethanolamine + H+ + Hexadecenoate (n-C16:1) | cytosol | 3.1.1.5 | ERR2221219.contigs.RAST.CDS.2546 | -
Lysophospholipase L1 (2-acylglycerophosphoethanolamine, n-C18:0) | 1-Acyl-sn-glycero-3-phosphoethanolamine (n-C18:0) + H2O -> sn-Glycero-3-phosphoethanolamine + H+ + octadecanoate (n-C18:0) | cytosol | 3.1.1.5 | ERR2221219.contigs.RAST.CDS.2546 | -
Lysophospholipase L1 (2-acylglycerophosphoethanolamine, n-C18:1) | 1-Acyl-sn-glycero-3-phosphoethanolamine (n-C18:1) + H2O -> sn-Glycero-3-phosphoethanolamine + H+ + octadecenoate (n-C18:1) | cytosol | 3.1.1.5 | ERR2221219.contigs.RAST.CDS.2546 | -
Lysophospholipase L1 (2-acylglycerophosphoglycerol, n-C12:0) | 1-Acyl-sn-glycero-3-phosphoglycerol (n-C12:0) + H2O -> laurate + Glycerophosphoglycerol + H+ | cytosol | 3.1.1.5 | ERR2221219.contigs.RAST.CDS.2546 | -
Glycerophosphodiester phosphodiesterase (Glycerophosphoglycerol) | Glycerophosphoglycerol + H2O -> Glycerol 3-phosphate + Glycerol + H+ | cytosol | 3.1.4.46 | ERR2221219.contigs.RAST.CDS.1089 or ERR2221219.contigs.RAST.CDS.2379 | -
Lysophospholipase L1 (2-acylglycerophosphoglycerol, n-C14:0) | 1-Acyl-sn-glycero-3-phosphoglycerol (n-C14:0) + H2O -> Glycerophosphoglycerol + H+ + tetradecanoate (n-C14:0) | cytosol | 3.1.1.5 | ERR2221219.contigs.RAST.CDS.2546 | -
Lysophospholipase L1 (2-acylglycerophosphoglycerol, n-C14:1) | 1-Acyl-sn-glycero-3-phosphoglycerol (n-C14:1) + H2O -> Glycerophosphoglycerol + H+ + tetradecenoate (n-C14:1) | cytosol | 3.1.1.5 | ERR2221219.contigs.RAST.CDS.2546 | -
Lysophospholipase L1 (2-acylglycerophosphoglycerol, n-C16:0) | 1-Acyl-sn-glycero-3-phosphoglycerol (n-C16:0) + H2O -> Glycerophosphoglycerol + H+ + Hexadecanoate (n-C16:0) | cytosol | 3.1.1.5 | ERR2221219.contigs.RAST.CDS.2546 | -
Lysophospholipase L1 (2-acylglycerophosphoglycerol, n-C16:1) | 1-Acyl-sn-glycero-3-phosphoglycerol (n-C16:1) + H2O -> Glycerophosphoglycerol + H+ + Hexadecenoate (n-C16:1) | cytosol | 3.1.1.5 | ERR2221219.contigs.RAST.CDS.2546 | -
Lysophospholipase L1 (2-acylglycerophosphoglycerol, n-C18:0) | 1-Acyl-sn-glycero-3-phosphoglycerol (n-C18:0) + H2O -> Glycerophosphoglycerol + H+ + octadecanoate (n-C18:0) | cytosol | 3.1.1.5 | ERR2221219.contigs.RAST.CDS.2546 | -
Lysophospholipase L1 (2-acylglycerophosphoglycerol, n-C18:1) | 1-Acyl-sn-glycero-3-phosphoglycerol (n-C18:1) + H2O -> Glycerophosphoglycerol + H+ + octadecenoate (n-C18:1) | cytosol | 3.1.1.5 | ERR2221219.contigs.RAST.CDS.2546 | -
Lysophospholipase L2 (2-acylglycerophosphotidate, n-C12:0) | 2-dodecanoyl-sn-glycerol 3-phosphate + H2O -> laurate + Glycerol 3-phosphate + 2 H+ | cytosol | 3.1.1.5 | ERR2221219.contigs.RAST.CDS.2546 | -
Lysophospholipase L2 (2-acylglycerophosphotidate, n-C14:0) | 2-tetradecanoyl-sn-glycerol 3-phosphate + H2O -> Glycerol 3-phosphate + 2 H+ + tetradecanoate (n-C14:0) | cytosol | 3.1.1.5 | ERR2221219.contigs.RAST.CDS.2546 | -
Lysophospholipase L2 (2-acylglycerophosphotidate, n-C14:1) | 2-tetradec-7-enoyl-sn-glycerol 3-phosphate + H2O -> Glycerol 3-phosphate + 2 H+ + tetradecenoate (n-C14:1) | cytosol | 3.1.1.5 | ERR2221219.contigs.RAST.CDS.2546 | -
Lysophospholipase L2 (2-acylglycerophosphotidate, n-C16:0) | 2-hexadecanoyl-sn-glycerol 3-phosphate + H2O -> Glycerol 3-phosphate + 2 H+ + Hexadecanoate (n-C16:0) | cytosol | 3.1.1.5 | ERR2221219.contigs.RAST.CDS.2546 | -
Lysophospholipase L2 (2-acylglycerophosphotidate, n-C16:1) | 2-hexadec-9-enoyl-sn-glycerol 3-phosphate + H2O -> Glycerol 3-phosphate + 2 H+ + Hexadecenoate (n-C16:1) | cytosol | 3.1.1.5 | ERR2221219.contigs.RAST.CDS.2546 | -
Lysophospholipase L2 (2-acylglycerophosphotidate, n-C18:0) | 2-octadecanoyl-sn-glycerol 3-phosphate + H2O -> Glycerol 3-phosphate + 2 H+ + octadecanoate (n-C18:0) | cytosol | 3.1.1.5 | ERR2221219.contigs.RAST.CDS.2546 | -
Lysophospholipase L2 (2-acylglycerophosphotidate, n-C18:1) | 2-octadec-11-enoyl-sn-glycerol 3-phosphate + H2O -> Glycerol 3-phosphate + 2 H+ + octadecenoate (n-C18:1) | cytosol | 3.1.1.5 | ERR2221219.contigs.RAST.CDS.2546 | -
Lysophospholipase L2 (2-acylglycerophosphoethanolamine, n-C12:0) | 2-Acyl-sn-glycero-3-phosphoethanolamine (n-C12:0) + H2O -> laurate + sn-Glycero-3-phosphoethanolamine + H+ | cytosol | 3.1.1.5 | ERR2221219.contigs.RAST.CDS.2546 | -
Lysophospholipase L2 (2-acylglycerophosphoethanolamine, n-C14:0) | 2-Acyl-sn-glycero-3-phosphoethanolamine (n-C14:0) + H2O -> sn-Glycero-3-phosphoethanolamine + H+ + tetradecanoate (n-C14:0) | cytosol | 3.1.1.5 | ERR2221219.contigs.RAST.CDS.2546 | -
Lysophospholipase L2 (2-acylglycerophosphoethanolamine, n-C14:1) | 2-Acyl-sn-glycero-3-phosphoethanolamine (n-C14:1) + H2O -> sn-Glycero-3-phosphoethanolamine + H+ + tetradecenoate (n-C14:1) | cytosol | 3.1.1.5 | ERR2221219.contigs.RAST.CDS.2546 | -
Lysophospholipase L2 (2-acylglycerophosphoethanolamine, n-C16:0) | 2-Acyl-sn-glycero-3-phosphoethanolamine (n-C16:0) + H2O -> sn-Glycero-3-phosphoethanolamine + H+ + Hexadecanoate (n-C16:0) | cytosol | 3.1.1.5 | ERR2221219.contigs.RAST.CDS.2546 | -
Lysophospholipase L2 (2-acylglycerophosphoethanolamine, n-C16:1) | 2-Acyl-sn-glycero-3-phosphoethanolamine (n-C16:1) + H2O -> sn-Glycero-3-phosphoethanolamine + H+ + Hexadecenoate (n-C16:1) | cytosol | 3.1.1.5 | ERR2221219.contigs.RAST.CDS.2546 | -
Lysophospholipase L2 (2-acylglycerophosphoethanolamine, n-C18:0) | 2-Acyl-sn-glycero-3-phosphoethanolamine (n-C18:0) + H2O -> sn-Glycero-3-phosphoethanolamine + H+ + octadecanoate (n-C18:0) | cytosol | 3.1.1.5 | ERR2221219.contigs.RAST.CDS.2546 | -
Lysophospholipase L2 (2-acylglycerophosphoethanolamine, n-C18:1) | 2-Acyl-sn-glycero-3-phosphoethanolamine (n-C18:1) + H2O -> sn-Glycero-3-phosphoethanolamine + H+ + octadecenoate (n-C18:1) | cytosol | 3.1.1.5 | ERR2221219.contigs.RAST.CDS.2546 | -
Lysophospholipase L2 (2-acylglycerophosphoglycerol, n-C12:0) | 2-Acyl-sn-glycero-3-phosphoglycerol (n-C12:0) + H2O -> laurate + Glycerophosphoglycerol + H+ | cytosol | 3.1.1.5 | ERR2221219.contigs.RAST.CDS.2546 | -
Lysophospholipase L2 (2-acylglycerophosphoglycerol, n-C14:0) | 2-Acyl-sn-glycero-3-phosphoglycerol (n-C14:0) + H2O -> Glycerophosphoglycerol + H+ + tetradecanoate (n-C14:0) | cytosol | 3.1.1.5 | ERR2221219.contigs.RAST.CDS.2546 | -
Lysophospholipase L2 (2-acylglycerophosphoglycerol, n-C14:1) | 2-Acyl-sn-glycero-3-phosphoglycerol (n-C14:1) + H2O -> Glycerophosphoglycerol + H+ + tetradecenoate (n-C14:1) | cytosol | 3.1.1.5 | ERR2221219.contigs.RAST.CDS.2546 | -
Lysophospholipase L2 (2-acylglycerophosphoglycerol, n-C16:0) | 2-Acyl-sn-glycero-3-phosphoglycerol (n-C16:0) + H2O -> Glycerophosphoglycerol + H+ + Hexadecanoate (n-C16:0) | cytosol | 3.1.1.5 | ERR2221219.contigs.RAST.CDS.2546 | -
Lysophospholipase L2 (2-acylglycerophosphoglycerol, n-C16:1) | 2-Acyl-sn-glycero-3-phosphoglycerol (n-C16:1) + H2O -> Glycerophosphoglycerol + H+ + Hexadecenoate (n-C16:1) | cytosol | 3.1.1.5 | ERR2221219.contigs.RAST.CDS.2546 | -
Lysophospholipase L2 (2-acylglycerophosphoglycerol, n-C18:0) | 2-Acyl-sn-glycero-3-phosphoglycerol (n-C18:0) + H2O -> Glycerophosphoglycerol + H+ + octadecanoate (n-C18:0) | cytosol | 3.1.1.5 | ERR2221219.contigs.RAST.CDS.2546 | -
Lysophospholipase L2 (2-acylglycerophosphoglycerol, n-C18:1) | 2-Acyl-sn-glycero-3-phosphoglycerol (n-C18:1) + H2O -> Glycerophosphoglycerol + H+ + octadecenoate (n-C18:1) | cytosol | 3.1.1.5 | ERR2221219.contigs.RAST.CDS.2546 | -

Genes: ERR2221219.contigs.RAST.CDS.2012, ERR2221219.contigs.RAST.CDS.1808, ERR2221219.contigs.RAST.CDS.834, ERR2221219.contigs.RAST.CDS.795, ERR2221219.contigs.RAST.CDS.2113, ERR2221219.contigs.RAST.CDS.1509, ERR2221219.contigs.RAST.CDS.1428, ERR2221219.contigs.RAST.CDS.525, ERR2221219.contigs.RAST.CDS.3440, ERR2221219.contigs.RAST.CDS.3251, ERR2221219.contigs.RAST.CDS.2043, ERR2221219.contigs.RAST.CDS.1863, ERR2221219.contigs.RAST.CDS.1811, ERR2221219.contigs.RAST.CDS.3123, ERR2221219.contigs.RAST.CDS.1862, ERR2221219.contigs.RAST.CDS.2042, ERR2221219.contigs.RAST.CDS.1088, ERR2221219.contigs.RAST.CDS.3219, ERR2221219.contigs.RAST.CDS.2379, ERR2221219.contigs.RAST.CDS.1089, ERR2221219.contigs.RAST.CDS.2546, ERR2221219.contigs.RAST.CDS.3237, ERR2221219.contigs.RAST.CDS.436

Subsystem: Glycerophospholipid metabolism